Organism: Williamsia limnetica. Proteins placed by automatic annotation (unreviewed entries).

Member: pyridoxal 5'-phosphate synthase (glutamine hydrolyzing) (EC 4.3.3.6). Genes: pdxS (DFR67_101480, A0A318RS61)
  aldehydo-D-ribose 5-phosphate + D-glyceraldehyde 3-phosphate + L-glutamine = pyridoxal 5'-phosphate + L-glutamate + phosphate + 3 H2O + H(+) [RHEA:31507]
Member: pyridoxal 5'-phosphate synthase (glutamine hydrolyzing) (EC 4.3.3.6); glutaminase (EC 3.5.1.2). Genes: pdxT (DFR67_101474, A0A318S301)
  aldehydo-D-ribose 5-phosphate + D-glyceraldehyde 3-phosphate + L-glutamine = pyridoxal 5'-phosphate + L-glutamate + phosphate + 3 H2O + H(+) [RHEA:31507]
  L-glutamine + H2O = L-glutamate + NH4(+) [RHEA:15889]

Pathway: pyridoxal 5'-phosphate biosynthesis (cofactor biosynthesis) in Williamsia limnetica.
